A KEGG organism pathway
Organism: Microbacterium binotii (Prokaryotes > Bacteria > Actinomycetota > Microbacterium)
Projected from a reference pathway through KEGG orthologs, so not all of it need apply to this organism.
Only part of this genome's gene assignments is listed here.

Reaction sequence 1:
Step 1: L-Glutamate => 4-Aminobutanoate. L-Glutamate <=> 4-Aminobutanoate + CO2 (R00261, EC 4.1.1.15). Catalysed by glutamate decarboxylase: LXM64_13640.
Step 2: 4-Aminobutanoate <=> Succinate semialdehyde. 4-Aminobutanoate + 2-Oxoglutarate <=> Succinate semialdehyde + L-Glutamate (R01648, EC 2.6.1.19). Catalysed by 4-aminobutyrate aminotransferase / (S)-3-amino-2-methylpropionate transaminase / 5-aminovalerate transaminase: gabT (LXM64_03955).
Step 3: Succinate semialdehyde => Succinate. Succinate semialdehyde + NAD+ + H2O <=> Succinate + NADH + H+ (R00713, EC 1.2.1.16). Catalysed by succinate-semialdehyde dehydrogenase / glutarate-semialdehyde dehydrogenase: LXM64_03975, LXM64_12420. Alternatively: Succinate semialdehyde + NADP+ + H2O <=> Succinate + NADPH + H+ (R00714, EC 1.2.1.16, 1.2.1.79). Catalysed by succinate-semialdehyde dehydrogenase / glutarate-semialdehyde dehydrogenase: LXM64_03975, LXM64_12420.

Further reactions:
- L-Glutamate <=> Ammonia + 2-Oxoglutarate. L-Glutamate + NADP+ + H2O <=> 2-Oxoglutarate + Ammonia + NADPH + H+ (R00248, EC 1.4.1.13, 1.4.1.4). Catalysed by glutamate dehydrogenase (NADP+): gdhA (LXM64_05815); glutamate synthase (NADPH) large chain: gltB (LXM64_08500); glutamate synthase (NADPH) small chain: LXM64_08495.
- L-Glutamine + 2-Oxoglutarate => L-Glutamate. 2 L-Glutamate + NADP+ <=> L-Glutamine + 2-Oxoglutarate + NADPH + H+ (R00114, EC 1.4.1.13). Catalysed by glutamate synthase (NADPH) large chain: gltB; glutamate synthase (NADPH) small chain: LXM64_08495.
- L-Glutamate => L-Glutamine. ATP + L-Glutamate + Ammonia <=> ADP + Orthophosphate + L-Glutamine (R00253, EC 6.3.1.2). Catalysed by glutamine synthetase: glnA (LXM64_09120), LXM64_09160.
- L-Glutamine => Ammonia + L-Glutamate. L-Glutamine + H2O <=> L-Glutamate + Ammonia (R00256, EC 3.5.1.2, 6.3.5.5). Catalysed by carbamoyl-phosphate synthase large subunit: carB (LXM64_08600); carbamoyl-phosphate synthase small subunit: carA (LXM64_08605); phosphoribosylformylglycinamidine synthase subunit PurQ / glutaminase: purQ (LXM64_00940).
- L-Glutamine => Carbamoyl phosphate. 2 ATP + L-Glutamine + HCO3- + H2O <=> 2 ADP + Orthophosphate + L-Glutamate + Carbamoyl phosphate (R00575, EC 6.3.5.5). Catalysed by carbamoyl-phosphate synthase large subunit: carB; carbamoyl-phosphate synthase small subunit: carA.
- L-Glutamine => D-Glucosamine 6-phosphate. L-Glutamine + D-Fructose 6-phosphate <=> L-Glutamate + D-Glucosamine 6-phosphate (R00768, EC 2.6.1.16). Catalysed by glutamine---fructose-6-phosphate transaminase (isomerizing): glmS (LXM64_12840).
- L-Glutamine => 5-Phosphoribosylamine. 5-Phosphoribosylamine + Diphosphate + L-Glutamate <=> L-Glutamine + 5-Phospho-alpha-D-ribose 1-diphosphate + H2O (R01072, EC 2.4.2.14). Catalysed by amidophosphoribosyltransferase: purF (LXM64_01070).
- (S)-1-Pyrroline-5-carboxylate <=> L-Glutamate. (S)-1-Pyrroline-5-carboxylate + NAD+ + 2 H2O <=> L-Glutamate + NADH + H+ (R00707, EC 1.2.1.88). Catalysed by RHH-type transcriptional regulator, proline utilization regulon repressor / proline dehydrogenase / delta 1-pyrroline-5-carboxylate dehydrogenase: LXM64_14135.
- (S)-1-Pyrroline-5-carboxylate <=> L-Glutamate. (S)-1-Pyrroline-5-carboxylate + NADP+ + 2 H2O <=> L-Glutamate + NADPH + H+ (R00708, EC 1.2.1.88). Catalysed by RHH-type transcriptional regulator, proline utilization regulon repressor / proline dehydrogenase / delta 1-pyrroline-5-carboxylate dehydrogenase: LXM64_14135.
- L-Alanine <=> Pyruvate. L-Alanine + 2-Oxoglutarate <=> Pyruvate + L-Glutamate (R00258, EC 2.6.1.2). Catalysed by alanine-synthesizing transaminase: LXM64_11845.
- Pyruvate => L-Alanine. L-Alanine + NAD+ + H2O <=> Pyruvate + Ammonia + NADH + H+ (R00396, EC 1.4.1.1). Catalysed by alanine dehydrogenase: ald (LXM64_02100).
- L-Aspartate <=> Oxaloacetate. L-Aspartate + 2-Oxoglutarate <=> Oxaloacetate + L-Glutamate (R00355, EC 2.6.1.1). Catalysed by aspartate aminotransferase: LXM64_03885.
- L-Aspartate => Oxaloacetate. L-Aspartate + H2O + Oxygen <=> Oxaloacetate + Ammonia + Hydrogen peroxide (R00357, EC 1.4.3.16). Catalysed by L-aspartate oxidase: nadB (LXM64_06335).
- L-Asparagine => L-Aspartate. L-Asparagine + H2O <=> L-Aspartate + Ammonia (R00485, EC 3.5.1.1). Catalysed by L-asparaginase: LXM64_07270.
- L-Aspartate => Fumarate. L-Aspartate <=> Fumarate + Ammonia (R00490, EC 4.3.1.1). Catalysed by aspartate ammonia-lyase: LXM64_07260, LXM64_11140.
- L-Aspartate => N6-(1,2-Dicarboxyethyl)-AMP. GTP + IMP + L-Aspartate <=> GDP + Orthophosphate + N6-(1,2-Dicarboxyethyl)-AMP (R01135, EC 6.3.4.4). Catalysed by adenylosuccinate synthase: LXM64_00455.
- N6-(1,2-Dicarboxyethyl)-AMP => Fumarate. N6-(1,2-Dicarboxyethyl)-AMP <=> Fumarate + AMP (R01083, EC 4.3.2.2). Catalysed by adenylosuccinate lyase: purB (LXM64_15685).
- L-Aspartate => N-Carbamoyl-L-aspartate. Carbamoyl phosphate + L-Aspartate <=> Orthophosphate + N-Carbamoyl-L-aspartate (R01397, EC 2.1.3.2). Catalysed by aspartate carbamoyltransferase catalytic subunit: LXM64_08620.
- L-Aspartate => N-(L-Arginino)succinate. ATP + L-Citrulline + L-Aspartate <=> AMP + Diphosphate + N-(L-Arginino)succinate (R01954, EC 6.3.4.5). Catalysed by argininosuccinate synthase: argG (LXM64_00415).
- N-(L-Arginino)succinate => Fumarate. N-(L-Arginino)succinate <=> Fumarate + L-Arginine (R01086, EC 4.3.2.1). Catalysed by argininosuccinate lyase: argH (LXM64_10665).

Name of this pathway: Alanine, aspartate and glutamate metabolism - Microbacterium binotii
KEGG pathway mbin00250
Class: Metabolism > Amino acid metabolism

Modules complete in this genome:
- GABA (gamma-Aminobutyrate) shunt (M00027)
